A KEGG organism pathway
Organism: Mammaliicoccus fleurettii (Prokaryotes > Bacteria > Bacilli > Mammaliicoccus)
Genes are placed on KEGG's reference pathway by orthology. The organism may not use every step.

## Interactions and regulation (reference wiring, genes placed by orthology)
* beta-Lactam antibiotics inhibits FOB90_11565 [pbpA], FOB90_01250 [mrcA], FOB90_01730 [pbp3] and FOB90_09380 [abcA].
* beta-Lactam antibiotics indirectly activates FOB90_10650 [oppA] group (FOB90_10650 [oppA], FOB90_10630 [oppB], FOB90_10635 [oppC], FOB90_10640 [oppD], FOB90_10645 [oppF]).

## Genes
* FOB90_10650: peptide ABC transporter substrate-binding protein [K15580]
* FOB90_10630: ABC transporter permease subunit [K15581]
* FOB90_10635: ABC transporter permease subunit [K15582]
* FOB90_10640: ATP-binding cassette domain-containing protein [K15583]
* FOB90_10645: ATP-binding cassette domain-containing protein [K10823]
* FOB90_09380: ATP-binding cassette domain-containing protein [K18104; EC 7.6.2.2]
* FOB90_11565: PASTA domain-containing protein [K12552; EC 3.4.-.-]
* FOB90_01730: penicillin-binding protein 2 [K12553; EC 3.4.-.-]
* FOB90_01250: penicillin-binding protein [K05366; EC 2.4.99.28, 3.4.16.4]

The pathway described above: beta-Lactam resistance - Mammaliicoccus fleurettii
KEGG pathway sff01501
Class: Human Diseases > Drug resistance: antimicrobial
